Dimethylallyl diphosphate biosynthesis in Methylovulum psychrotolerans

Class: Isoprenoid biosynthesis. Proteins placed by automatic annotation (unreviewed entries).

Sub-pathway: dimethylallyl diphosphate from (2E)-4-hydroxy-3-methylbutenyl diphosphate
Step 1 of 1: 4-hydroxy-3-methylbut-2-enyl diphosphate reductase (EC 1.17.7.4). Genes: ispH (AADEFJLK_03693, A0A1Z4BV38)
  dimethylallyl diphosphate + 2 oxidized [2Fe-2S]-[ferredoxin] + H2O = (2E)-4-hydroxy-3-methylbut-2-enyl diphosphate + 2 reduced [2Fe-2S]-[ferredoxin] + 2 H(+) [RHEA:24825]
  isopentenyl diphosphate + 2 oxidized [2Fe-2S]-[ferredoxin] + H2O = (2E)-4-hydroxy-3-methylbut-2-enyl diphosphate + 2 reduced [2Fe-2S]-[ferredoxin] + 2 H(+) [RHEA:24488]
